Threonine and Lysine Metabolism in Flavobacterium saccharophilum DSM 1811
Subsystem of EMBL GEMs Flavobacterium saccharophilum DSM 1811, a genome-scale metabolic model of Flavobacterium saccharophilum DSM 1811. It holds 12 reactions and 13 genes.
The model file names no subsystems; reactions are grouped by the subsystem or pathway that their identifiers have in BiGG, VMH, KEGG or MetaCyc, so a group may be only a fragment of its pathway.

- L-Aspartate + ATP ⇌ 4-Phospho-L-aspartate + ADP in the cytosol. Aspartate kinase (EC 2.7.2.4), encoded by WP_072969690.1 or WP_072971223.1.
- L-Aspartate 4-semialdehyde + NADP+ + Phosphate ⇌ 4-Phospho-L-aspartate + H+ + NADPH in the cytosol. Aspartate-semialdehyde dehydrogenase (EC 1.2.1.11), encoded by WP_072970597.1.
- L-Allo-threonine + NADP+ ⇌ L-2-Amino-3-oxobutanoate + H+ + NADPH in the cytosol. L-allo-threonine dehydrogenase (EC 1.1.1.381), encoded by WP_072969796.1.
- L-Homoserine + NADP+ ⇌ L-Aspartate 4-semialdehyde + H+ + NADPH in the cytosol. Homoserine dehydrogenase (NADPH) (EC 1.1.1.3), encoded by WP_072971223.1.
- L-Aspartate 4-semialdehyde + Pyruvate → 2,3-Dihydrodipicolinate + H+ + 2 H2O in the cytosol. Dihydrodipicolinate synthase, encoded by WP_072971129.1 or WP_072974576.1.
- 2,3-Dihydrodipicolinate + H+ + NADPH → NADP+ + 2,3,4,5-Tetrahydrodipicolinate in the cytosol. Dihydrodipicolinate reductase (NADPH) (EC 1.3.1.26), encoded by WP_072974555.1.
- H2O + Succinyl-CoA + 2,3,4,5-Tetrahydrodipicolinate → CoA + N-Succinyl-2-L-amino-6-oxoheptanedioate in the cytosol. Tetrahydrodipicolinate succinylase (EC 2.3.1.117), encoded by WP_026982140.1 or WP_072973100.1.
- 2-Oxoglutarate + N-Succinyl-LL-2,6-diaminoheptanedioate ⇌ L-Glutamate + N-Succinyl-2-L-amino-6-oxoheptanedioate in the cytosol. Succinyldiaminopimelate transaminase (EC 2.6.1.17), encoded by WP_072969675.1.
- H2O + N-Succinyl-LL-2,6-diaminoheptanedioate → LL-2,6-Diaminoheptanedioate + Succinate in the cytosol. Succinyl-diaminopimelate desuccinylase (EC 3.5.1.18), no gene assigned.
- LL-2,6-Diaminoheptanedioate ⇌ Meso-2,6-Diaminoheptanedioate in the cytosol. Diaminopimelate epimerase (EC 5.1.1.7), encoded by WP_072973243.1.
- Meso-2,6-Diaminoheptanedioate + H+ → CO2 + L-Lysine in the cytosol. Diaminopimelate decarboxylase (EC 4.1.1.20), encoded by WP_065448164.1.
- H2O + O-Phospho-L-homoserine → Phosphate + L-Threonine in the cytosol. Threonine synthase (EC 4.2.3.1), encoded by WP_072971225.1.

Genes: WP_072970597.1, WP_072969690.1, WP_072971223.1, WP_072969796.1, WP_065448164.1, WP_072973243.1, WP_072974555.1, WP_072971129.1, WP_072974576.1, WP_072969675.1, WP_026982140.1, WP_072973100.1, WP_072971225.1